Organism: Dioscorea dumetorum
Source: MapMan bin assignment (PLAZA 5.0)

Genes assigned to this bin (3):
- DDU424G0009
- DDU469G0410
- DDU724G0008

MapMan bin: Chromatin organisation > post-translational histone modification > histone acetylation > histone acetyltransferase (HAC/HPCAT)
Identifier: 12.3.1.2
Parent bin: Chromatin organisation > post-translational histone modification > histone acetylation
